Organism: Pedobacter hiemivivus. Proteins placed by automatic annotation (unreviewed entries).

Sub-pathway: 7,8-dihydroneopterin triphosphate from GTP
Step 1 of 1: GTP cyclohydrolase I (EC 3.5.4.16). Genes: folE (EZ444_23600, A0A4R0MIX9)
  GTP + H2O = 7,8-dihydroneopterin 3'-triphosphate + formate + H(+) [RHEA:17473]

Pathway: 7,8-dihydroneopterin triphosphate biosynthesis (cofactor biosynthesis) in Pedobacter hiemivivus.
